D-ribose degradation in Thermanaerothrix daxensis

Class: Carbohydrate metabolism. Proteins placed by automatic annotation (unreviewed entries).

Sub-pathway: D-ribose 5-phosphate from beta-D-ribopyranose
Step 1 of 2: D-ribose pyranase (EC 5.4.99.62). Genes: rbsD (SE15_07120, A0A0N8GQE0)
  beta-D-ribopyranose = beta-D-ribofuranose [RHEA:25432]
Step 2 of 2: ribokinase (EC 2.7.1.15). Genes: rbsK (SE15_07125, A0A0P6Y2S7)
  D-ribose + ATP = D-ribose 5-phosphate + ADP + H(+) [RHEA:13697]
